Organism: Streptomyces qinzhouensis. Proteins placed by automatic annotation (unreviewed entries).

Sub-pathway: (S)-ureidoglycolate from allantoate (aminidohydrolase route)
Step 1 of 1: allantoicase (EC 3.5.3.4). Genes: alc (FQU76_27955, A0A5B8JPV2)
  allantoate + H2O = (S)-ureidoglycolate + urea [RHEA:11016]

Pathway: (S)-allantoin degradation (nitrogen metabolism) in Streptomyces qinzhouensis.
